Organism: Malus domestica

Inferred computationally, by protein orthology, from the curated rice pathway; names of forms and residue numbers follow that pathway's proteins.

Steps:

(1) Binding of IPA1 and TBA1
Equation: Homologues of IPA1 (SPL14) → TB1:IPA1 (SPL14)
Compartment: nucleoplasm
Where:
  Homologues of IPA1 (SPL14) = any of LOC103454268, LOC114820117
  TB1:IPA1 (SPL14) = complex of Homologues of IPA1 (SPL14)

Participating genes (2): LOC103454268, LOC114820117

Pathway: Underwater shoot and internode elongation
Plant Reactome R-MDO-9030908; GO: response to water (GO:0009415)

Parent pathway: Response to submergence